# Carbohydrate metabolism > mannose metabolism > phosphosugar phosphatase

Organism: Carica papaya
Source: MapMan bin assignment (PLAZA 5.0)

Genes assigned to this bin (1):
- Cpa.g.sc74.91

Identifier: 3.6.4
Parent bin: Carbohydrate metabolism > mannose metabolism
